NAD metabolism in Lactobacillus apodemi DSM 16634 JCM 16172
Subsystem of AGORA2 Lactobacillus apodemi DSM 16634 JCM 16172, a genome-scale metabolic model of Lactobacillus apodemi DSM 16634 JCM 16172, version 2.01. It holds 9 reactions and 6 genes.
Reactions are grouped by the subsystem they have in other AGORA2 strains.

reaction | equation | compartment | EC | gene rule | PMID
NADK: NAD Kinase | ATP + Nicotinamide adenine dinucleotide -> ADP + proton + Nicotinamide adenine dinucleotide phosphate | cytoplasm | 2.7.1.23 | FC32_RS06355 | -
NADK2: NAD kinase (dTTP) | dTTP + Nicotinamide adenine dinucleotide -> dTDP + proton + Nicotinamide adenine dinucleotide phosphate | cytoplasm | 2.7.1.23 | FC32_RS06355 | -
PNP: Purine-Nucleoside Phosphorylase | hydrogenphosphate + N-Ribosylnicotinamide <-> proton + Nicotinamide + alpha-D-Ribose 1-phosphate | cytoplasm | 2.4.2.-, 2.4.2.1 | FC32_RS04740 | -
NNAM: nicotinamidase | Water + Nicotinamide -> Nicotinate + Ammonium | cytoplasm | 3.5.1.19 | FC32_RS04175 | -
NAPRT: NAPRTase | proton + Nicotinate + 5-Phospho-alpha-D-ribose 1-diphosphate -> Nicotinate D-ribonucleotide + Diphosphate | cytoplasm | 2.4.2.11 | FC32_RS03265 | -
NNATr: Nicotinate-Nucleotide Adenylyltransferase | ATP + proton + Nicotinate D-ribonucleotide -> Deamino-NAD+ + Diphosphate | cytoplasm | 2.7.7.1, 2.7.7.18 | FC32_RS06995 | -
NADS1: NAD synthase (nh3) | ATP + Deamino-NAD+ + Ammonium -> AMP + proton + Nicotinamide adenine dinucleotide + Diphosphate | cytoplasm | 6.3.1.5, 6.3.5.1 | FC32_RS03260 | -
NNDMBRT: Nicotinate-nucleotide dimethylbenzimidazole phosphoribosyltransferase | 5,6-Dimethylbenzimidazole + Nicotinate D-ribonucleotide -> N1-(5-Phospho-alpha-D-ribosyl)-5,6-dimethylbenzimidazole + proton + Nicotinate | cytoplasm | 2.4.2.21 | - | -
NP1_r: nucleotide phosphatase | proton + Nicotinate + alpha-D-Ribose 1-phosphate <-> Nicotinate D-ribonucleoside + hydrogenphosphate | cytoplasm | 2.4.2.1 | FC32_RS04740 | -